DTDP-L-rhamnose biosynthesis in Sphingobacterium humi

Class: Carbohydrate biosynthesis. Proteins placed by automatic annotation (unreviewed entries).

Member: dTDP-4-dehydrorhamnose 3,5-epimerase (EC 5.1.3.13). Genes: rfbC (GQF63_16495, A0A6N8L632)
  dTDP-4-dehydro-6-deoxy-alpha-D-glucose = dTDP-4-dehydro-beta-L-rhamnose [RHEA:16969]
Member: dTDP-4-dehydrorhamnose reductase (EC 1.1.1.133). Genes: GQF63_14930 (A0A6N8L0Q5), rfbD (GQF63_16500, A0A6N8L3M5)
  dTDP-beta-L-rhamnose + NADP(+) = dTDP-4-dehydro-beta-L-rhamnose + NADPH + H(+) [RHEA:21796]
